Organism: Capsicum annuum
Source: MapMan bin assignment (PLAZA 5.0)

Component (1):
CAN.G149.19

MapMan bin: RNA processing > RNA modification > tRNA methylation > TRM8-TRM82 tRNA guanosine-methyltransferase complex
Identifier: 16.5.7.3
Parent bin: RNA processing > RNA modification > tRNA methylation
Child terms with annotated genes: RNA processing > RNA modification > tRNA methylation > TRM8-TRM82 tRNA guanosine-methyltransferase complex > component TRM8 (1)
